Organism: Gordonia araii NBRC 100433. Proteins placed by automatic annotation (unreviewed entries).

Member: trehalose-phosphatase (EC 3.1.3.12). Genes: otsB (GOARA_082_00310, G7H719)
  alpha,alpha-trehalose 6-phosphate + H2O = alpha,alpha-trehalose + phosphate [RHEA:23420]

Pathway: trehalose biosynthesis (glycan biosynthesis) in Gordonia araii NBRC 100433.
